Urate degradation in Pseudozyma hubeiensis SY62

Class: Purine metabolism. Proteins placed by automatic annotation (unreviewed entries).

Other members. Genes: PHSY_007028 (R9PDW5)
